One subsystem of AGORA2 Clostridium lavalense NLAE zl G277, a genome-scale metabolic model of Clostridium lavalense NLAE zl G277, version 2.01: 7 reactions and 13 genes.

reaction | equation | compartment | EC | gene rule | PMID
2-dehydro-3-deoxygalactonokinase | 2-Dehydro-3-deoxy-D-galactonate + ATP -> 2-Dehydro-3-deoxy-D-galactonate 6-phosphate + ADP + H+ | cytosol | 2.7.1.58 | BMY83_RS14015 or BMY83_RS02420 or BMY83_RS09845 | -
b-galactosidase | H2O + Lactose -> D-Galactose + D-glucose | cytosol | 3.2.1.23 | BMY83_RS26660 or (BMY83_RS16060 or BMY83_RS24590 or BMY83_RS08665) or BMY83_RS26665 | -
Galactokinase | ATP + D-Galactose -> ADP + D-galactopyranose 1-phosphate + H+ | cytosol | 2.7.1.6 | BMY83_RS06940 | -
Galactose-1-Phosphate Uridylyltransferase | D-galactopyranose 1-phosphate + H+ + UTP <-> Diphosphate + UDP-D-galactose(2-) | cytosol | 2.7.7.10, 2.7.7.64 | BMY83_RS07340 | -
UDPglucose 4-Epimerase | UDPglucose <-> UDP-D-galactose(2-) | cytosol | 5.1.3.2 | BMY83_RS16605 or BMY83_RS01060 | -
UDPglucose-Hexose-1-Phosphate Uridylyltransferase | D-galactopyranose 1-phosphate + UDPglucose <-> D-Glucose 1-phosphate + UDP-D-galactose(2-) | cytosol | 2.7.7.12 | - | -
Tagatose-bisphosphate aldolase | D-Tagatose 1,6-biphosphate <-> Dihydroxyacetone phosphate + Glyceraldehyde 3-phosphate | cytosol | 4.1.2.40 | BMY83_RS23845 | -

Genes: BMY83_RS14015, BMY83_RS02420, BMY83_RS09845, BMY83_RS06940, BMY83_RS07340, BMY83_RS26660, BMY83_RS16060, BMY83_RS24590, BMY83_RS08665, BMY83_RS26665, BMY83_RS23845, BMY83_RS16605, BMY83_RS01060

Subsystem: Galactose metabolism